A KEGG organism pathway
Organism: Pseudoduganella lutea (Prokaryotes > Bacteria > Betaproteobacteria > Pseudoduganella)
The steps and any description are KEGG's general ones. This genome's genes are matched to them by orthology.
Only part of this genome's gene assignments is listed here.

Genes
* ligA (EWM63_24300): DNA ligase (NAD+) [K01972; EC 6.5.1.2]
* ssb (EWM63_14255): single-strand DNA-binding protein [K03111]
* mutS (EWM63_19865): DNA mismatch repair protein MutS [K03555]
* mutL (EWM63_17315): DNA mismatch repair protein MutL [K03572]
* EWM63_08535: exodeoxyribonuclease VII small subunit [K03602; EC 3.1.11.6]
* recJ (EWM63_29585): single-stranded-DNA-specific exonuclease [K07462; EC 3.1.-.-]

The pathway described above: Mismatch repair - Pseudoduganella lutea
KEGG pathway plue03430
Class: Genetic Information Processing > Replication and repair
